Phosphatidylinositol phosphate biosynthesis in Streptomyces melanosporofaciens

Class: Phospholipid metabolism. Proteins placed by automatic annotation (unreviewed entries).

Member. Genes: SAMN04490356_6064 (A0A1H4WF66)
  1,2-di-(9Z-octadecenoyl)-sn-glycero-3-cytidine-5'-diphosphate + 1D-myo-inositol 3-phosphate = 1,2-di-(9Z-octadecenoyl)-sn-glycero-3-phospho-(1D-myo-inositol-3-phosphate) + CMP + H(+) [RHEA:61216]
  a CDP-1,2-diacyl-sn-glycerol + 1D-myo-inositol 3-phosphate = a 1,2-diacyl-sn-glycero-3-phospho-(1D-myo-inositol-3-phosphate) + CMP + H(+) [RHEA:60504]
